Coenzyme A biosynthesis in Blastopirellula retiformator

Class: Cofactor biosynthesis. Proteins placed by automatic annotation (unreviewed entries).

Sub-pathway: CoA from (R)-pantothenate
Step 1 of 5: pantothenate kinase (EC 2.7.1.33). Genes: coaX (Enr8_25910, A0A5C5V4Y0)
  (R)-pantothenate + ATP = (R)-4'-phosphopantothenate + ADP + H(+) [RHEA:16373]
Step 4 of 5: pantetheine-phosphate adenylyltransferase (EC 2.7.7.3). Genes: coaD (Enr8_39620, A0A5C5V0A4)
  (R)-4'-phosphopantetheine + ATP + H(+) = 3'-dephospho-CoA + diphosphate [RHEA:19801]
Step 5 of 5: dephospho-CoA kinase (EC 2.7.1.24). Genes: coaE (Enr8_39210, A0A5C5V2T4)
  3'-dephospho-CoA + ATP = ADP + CoA + H(+) [RHEA:18245]
